fatty acid β-oxidation II (peroxisome)

Organism: Volvox carteri
Source: VcarteriCyc enzyme list, placed on PMN pathways by enzyme name (computationally predicted pathway/genome database)

Reactions in order:
1. a 2,3,4-saturated fatty acid + coenzyme A + ATP => a 2,3,4-saturated fatty acyl CoA + diphosphate + AMP (EC 6.2.1; ACYLCOASYN-RXN)
   no enzyme is linked to this step in the database
2. a 2,3,4-saturated fatty acyl CoA + dioxygen => a (2E)-2-enoyl-CoA + hydrogen peroxide (EC 1.3.3.6; RXN-11026)
   enzyme: acyl-CoA oxidase, encoded by Vocar.0023s0122, Vocar.0003s0447, Vocar.0011s0091, Vocar.0003s0492, Vocar.0012s0263
3. a (2E)-2-enoyl-CoA + H2O <=> a 2,3,4-saturated (3S)-3-hydroxyacyl-CoA (EC 4.2.1.17; ENOYL-COA-HYDRAT-RXN)
   enzyme: enoyl-CoA hydratase, encoded by Vocar.0012s0264
4. a 2,3,4-saturated (3S)-3-hydroxyacyl-CoA + NAD+ <=> a 2,3,4-saturated 3-oxoacyl-CoA + NADH + H+ (EC 1.1.1.35; OHACYL-COA-DEHYDROG-RXN)
   enzyme: 3-hydroxyacyl-CoA dehydrogenase, encoded by Vocar.0034s0049, Vocar.0012s0264
5. a 2,3,4-saturated 3-oxoacyl-CoA + coenzyme A => a 2,3,4-saturated fatty acyl CoA + acetyl-CoA (EC 2.3.1.16; KETOACYLCOATHIOL-RXN)
   enzyme: Acetyl-CoA C-acyltransferase, encoded by Vocar.0024s0089

Genes (8): Vocar.0023s0122, Vocar.0003s0447, Vocar.0011s0091, Vocar.0003s0492, Vocar.0012s0263, Vocar.0012s0264, Vocar.0034s0049, Vocar.0024s0089

Identifier: PWY-5136
Synonyms: fatty acid β-oxidation II (plants)
Pathway class: Fatty Acid Degradation
Part of: superpathway of glyoxylate cycle and fatty acid degradation
Linked pathways: a (2E)-2-enoyl-CoA -> fatty acid β-oxidation III (unsaturated, odd number); a 2,3,4-saturated (3S)-3-hydroxyacyl-CoA -> unsaturated, even numbered fatty acid β-oxidation
Evidence in the reference record: computational

Summary (from the reference record of this pathway):
The major site for fatty acid β-oxidation in animal cells is the mitochondrion. In plant cells, on the other side, the major sites are the peroxisome and glyoxysome (a specialized peroxisome found only in germinating seeds). The mitochondrion is also active, but is most likely reponsible only for degradation of branched-chain fatty acids. Another major difference lies in the structure of the enzymes. In animal mitochondria each enzyme of β-oxidation is a separate soluble protein. In contrast, plant peroxisomes and glyoxysomes contain multifunctional proteins (MFP) that catalyze multiple steps of the pathway. The main biochemical difference between the animal and bacterial β-oxidation pathway (see fatty acid β-oxidation I (generic)) and the plant peroxisomal counterpart lies in the first step, which converts an acyl-CoA to a (2E)-2-enoyl-CoA. In bacteria or animal mitochondria, this reaction is catalyzed by acyl-CoA dehydrogenase. The electrons removed by the oxidation pass through the respiratory chain to oxygen, generating water as the final product. In plant peroxisomes, this reaction is catalyzed by short-chain acyl-CoA oxidase. The electrons pass directly to oxygen and produce hydrogen peroxide, which is immediately cleaved by peroxisomal catalases. It is still debated whether fatty acids are activated to acyl-CoAs prior or after their transportation into peroxisomes. Two peroxisomal acyl-CoA synthetases have been recently identified and characterized from Arabidopsis thaliana [PMID 12366803]. Both enzymes are able to activate the full spectrum of fatty acids naturally found in the seed, and both genes are strongly induced during seed germination. These observations suggest that the two peroxisomal enzymes are involved in the fatty acid β-oxidation pathway.
